Methionine biosynthesis in Candidatus Uzinura diaspidicola ASNER

Genome GCA_000331975.1 (Bacteroidota); 2 of 10 orthologous groups present.

- ThrA, Homoserine dehydrogenase (COG0460; EC 1.1.1.3): ASNER_200 (AGC66957.1, 782 aa)
- MetE, Methionine synthase II (cobalamin-independent) (COG0620; EC 2.1.1.14): ASNER_065 (AGC66839.1, 757 aa)
Not found in this genome: MetA (COG1897), MetC (COG0626), MET2 (COG2021), MET17 (COG2873), MetH1 (COG0646), MetH2 (COG1410), MetK (COG0192), MetK2 (COG1812)
